L-lysine biosynthesis via DAP pathway in Janthinobacterium agaricidamnosum

Class: Amino-acid biosynthesis. Proteins placed by automatic annotation (unreviewed entries).

Sub-pathway: (S)-tetrahydrodipicolinate from L-aspartate
Step 1 of 4: aspartate kinase (EC 2.7.2.4). Genes: D9M09_08560 (A0A3G2E8L6)
  L-aspartate + ATP = 4-phospho-L-aspartate + ADP [RHEA:23776]
Step 2 of 4: aspartate-semialdehyde dehydrogenase (EC 1.2.1.11). Genes: asd (D9M09_19490, A0A3G2EE15)
  L-aspartate 4-semialdehyde + phosphate + NADP(+) = 4-phospho-L-aspartate + NADPH + H(+) [RHEA:24284]
Step 3 of 4: 4-hydroxy-tetrahydrodipicolinate synthase (EC 4.3.3.7). Genes: dapA (D9M09_19845, A0A3G2ED16), dapA (D9M09_23040, A0A3G2EET2)
  L-aspartate 4-semialdehyde + pyruvate = (2S,4S)-4-hydroxy-2,3,4,5-tetrahydrodipicolinate + H2O + H(+) [RHEA:34171]
Step 4 of 4: 4-hydroxy-tetrahydrodipicolinate reductase (EC 1.17.1.8). Genes: dapB (D9M09_24665, A0A3G2EF64)
  (S)-2,3,4,5-tetrahydrodipicolinate + NAD(+) + H2O = (2S,4S)-4-hydroxy-2,3,4,5-tetrahydrodipicolinate + NADH + H(+) [RHEA:35323]
  (S)-2,3,4,5-tetrahydrodipicolinate + NADP(+) + H2O = (2S,4S)-4-hydroxy-2,3,4,5-tetrahydrodipicolinate + NADPH + H(+) [RHEA:35331]

Sub-pathway: LL-2,6-diaminopimelate from (S)-tetrahydrodipicolinate (succinylase route)
Step 1 of 3: 2,3,4,5-tetrahydropyridine-2,6-dicarboxylate N-succinyltransferase (EC 2.3.1.117). Genes: dapD (D9M09_17805, A0A3G2EAY1)
  (S)-2,3,4,5-tetrahydrodipicolinate + succinyl-CoA + H2O = (S)-2-succinylamino-6-oxoheptanedioate + CoA [RHEA:17325]
Step 3 of 3: succinyl-diaminopimelate desuccinylase (EC 3.5.1.18). Genes: dapE (D9M09_17825, A0A3G2EEI3)
  N-succinyl-(2S,6S)-2,6-diaminopimelate + H2O = (2S,6S)-2,6-diaminopimelate + succinate [RHEA:22608]

Sub-pathway: DL-2,6-diaminopimelate from LL-2,6-diaminopimelate
Step 1 of 1: diaminopimelate epimerase (EC 5.1.1.7). Genes: dapF (D9M09_28195, A0A3G2EH24)
  (2S,6S)-2,6-diaminopimelate = meso-2,6-diaminopimelate [RHEA:15393]

Sub-pathway: L-lysine from DL-2,6-diaminopimelate
Step 1 of 1: diaminopimelate decarboxylase (EC 4.1.1.20). Genes: lysA (D9M09_08005, A0A3G2E7J3)
  meso-2,6-diaminopimelate + H(+) = L-lysine + CO2 [RHEA:15101]
